Pathway: Polyketide sugar unit biosynthesis - Paramagnetospirillum magneticum
KEGG pathway mag00523
Organism: Paramagnetospirillum magneticum (Prokaryotes > Bacteria > Alphaproteobacteria > Paramagnetospirillum)
Projected from a reference pathway through KEGG orthologs, so not all of it need apply to this organism.
Class: Metabolism > Metabolism of terpenoids and polyketides

dTDP-L-Rha biosynthesis, Glc-1P => dTDP-L-Rha (module M00793, complete in this genome):
1. D-Glucose 1-phosphate => dTDP-glucose. dTTP + D-Glucose 1-phosphate <=> Diphosphate + dTDP-glucose (R02328, EC 2.7.7.24). Catalysed by glucose-1-phosphate thymidylyltransferase: amb0059.
2. dTDP-glucose => dTDP-4-oxo-6-deoxy-D-glucose. dTDP-glucose <=> dTDP-4-oxo-6-deoxy-D-glucose + H2O (R06513, EC 4.2.1.46). Catalysed by dTDP-glucose 4,6-dehydratase: amb0058.
3. dTDP-4-oxo-6-deoxy-D-glucose <=> dTDP-4-dehydro-beta-L-rhamnose (R06514, EC 5.1.3.13). Catalysed by dTDP-4-dehydrorhamnose 3,5-epimerase: amb0049, amb0124, amb1474.
4. dTDP-4-dehydro-beta-L-rhamnose => dTDP-L-rhamnose. dTDP-L-rhamnose + NADP+ <=> dTDP-4-dehydro-beta-L-rhamnose + NADPH + H+ (R02777, EC 1.1.1.133). Catalysed by dTDP-4-dehydrorhamnose reductase: amb1473.

Modules complete in this genome:
dTDP-L-Rha biosynthesis, Glc-1P => dTDP-L-Rha (M00793)
